Organism: Alistipes putredinis DSM 17216
Category: Metabolite Pathway / Metabolic
Propagated by homology from SMP0002113

Description
The degradation of D-serine begins with the transport of D-serine into the cytosol through a cycA. Once in the cytosol D-serine reacts with ammonia-lyase resulting in the release of a hydrogen ion, water and a 2-aminoprop-2-enoate. This compound in turn reacts spontaneously to produces 2-iminipropanoate. This compound in turn reacts with water and hydrogen ion spontaneously resulting in the release of ammonium and apyruvate.

Genes in the diagram
ALIPUT_00303, ALIPUT_00946

Compounds and other labels in the diagram
2-Aminoacrylic acid; 2-iminopropanoate; 4Fe-4S; Ammonium; D-Serine; Hydrogen Ion; L-Serine; Pyruvic acid; Water

Reactions among these elements
1. 2-Aminoacrylic acid => 2-iminopropanoate
2. 2-iminopropanoate + Water + Hydrogen Ion => Ammonium + Pyruvic acid

Pathway: D-Serine Degradation (SMP0336641)